Organism: Caviibacterium pharyngocola. Proteins placed by automatic annotation (unreviewed entries).

Sub-pathway: L-tryptophan from chorismate
Step 1 of 5: anthranilate synthase (EC 4.1.3.27). Genes: CVP04_00895 (A0A2M8RYT0)
  chorismate + L-glutamine = anthranilate + pyruvate + L-glutamate + H(+) [RHEA:21732]
Step 2 of 5: anthranilate phosphoribosyltransferase (EC 2.4.2.18). Genes: trpD (CVP04_00880, A0A2M8RYS9)
  N-(5-phospho-beta-D-ribosyl)anthranilate + diphosphate = 5-phospho-alpha-D-ribose 1-diphosphate + anthranilate [RHEA:11768]
Step 4 of 5: indole-3-glycerol-phosphate synthase (EC 4.1.1.48); phosphoribosylanthranilate isomerase (EC 5.3.1.24). Genes: trpC (CVP04_00875, A0A2M8RZ00)
  1-(2-carboxyphenylamino)-1-deoxy-D-ribulose 5-phosphate + H(+) = (1S,2R)-1-C-(indol-3-yl)glycerol 3-phosphate + CO2 + H2O [RHEA:23476]
  N-(5-phospho-beta-D-ribosyl)anthranilate = 1-(2-carboxyphenylamino)-1-deoxy-D-ribulose 5-phosphate [RHEA:21540]
Step 5 of 5: tryptophan synthase (EC 4.2.1.20). Genes: trpB (CVP04_00870, A0A2M8RYR2), trpA (CVP04_00865, A0A2M8RYS6)
  (1S,2R)-1-C-(indol-3-yl)glycerol 3-phosphate + L-serine = D-glyceraldehyde 3-phosphate + L-tryptophan + H2O [RHEA:10532]

Pathway: L-tryptophan biosynthesis (amino-acid biosynthesis) in Caviibacterium pharyngocola.
